# Steroid biosynthesis - Legionella fallonii
KEGG pathway lfa00100
Organism: Legionella fallonii (Prokaryotes > Bacteria > other Gammaproteobacteria > Legionella)
Genes are placed on KEGG's reference pathway by orthology. The organism may not use every step.
Class: Metabolism > Lipid metabolism

## Reactions
- 5-Dehydroavenasterol <=> Isofucosterol (R07487, EC 1.3.1.21). Catalysed by 7-dehydrocholesterol reductase: DWF (LFA_1070).
- 5-Dehydroepisterol <=> 24-Methylenecholesterol (R07492, EC 1.3.1.21). Catalysed by 7-dehydrocholesterol reductase: DWF.
- trans,trans-Farnesyl diphosphate => Presqualene diphosphate. 2 trans,trans-Farnesyl diphosphate <=> Diphosphate + Presqualene diphosphate (R00702, EC 2.5.1.21). Catalysed by farnesyl-diphosphate farnesyltransferase: LFA_3652.
- Presqualene diphosphate => Squalene. Presqualene diphosphate + NADPH + H+ <=> Diphosphate + Squalene + NADP+ (R02872, EC 2.5.1.21). Catalysed by farnesyl-diphosphate farnesyltransferase: LFA_3652.
- 7-Dehydrocholesterol => Cholesterol. Cholesterol + NAD+ <=> 7-Dehydrocholesterol + NADH + H+ (R01451, EC 1.3.1.21). Catalysed by 7-dehydrocholesterol reductase: DWF.
- 7-Dehydrocholesterol => Cholesterol. Cholesterol + NADP+ <=> 7-Dehydrocholesterol + NADPH + H+ (R01456, EC 1.3.1.21). Catalysed by 7-dehydrocholesterol reductase: DWF.
